One subsystem of Proqueforti (Penicillium-GEMs), a genome-scale metabolic model of Penicillium roqueforti: 3 reactions and 1 gene.
The model file names no subsystems; reactions are grouped by the subsystem or pathway that their identifiers have in BiGG, VMH, KEGG or MetaCyc, so a group may be only a fragment of its pathway.

1. no name ENZRXN-25029
   H+ + oxygen + NADPH + 4-hydroxy-6-methylpretetramide => 4-dedimethylamino-4-oxo-anhydrotetracycline + NADP+ + H2O  (CCO-CYTOSOL)
   Genes: PROQFM164_S02g001958

2. no name ENZRXN-25033
   H+ + NADPH + oxygen + anhydrotetracycline => H2O + NADP+ + 12-dehydrotetracycline  (CCO-CYTOSOL)
   Genes: PROQFM164_S02g001958

3. no name ENZRXN-25036
   12-dehydrotetracycline + H+ + oxygen + NADPH => NADP+ + 5a,11a-dehydrooxytetracycline + H2O  (CCO-CYTOSOL)
   Genes: PROQFM164_S02g001958

Subsystem: superpathway of tetracycline and oxytetracycline biosynthesis